Glycolate biosynthesis in Ramlibacter humi

Class: Organic acid metabolism. Proteins placed by automatic annotation (unreviewed entries).

Sub-pathway: glycolate from 2-phosphoglycolate
Step 1 of 1: phosphoglycolate phosphatase (EC 3.1.3.18). Genes: gph (EZ216_11020, A0A4Z0BTG9)
  2-phosphoglycolate + H2O = glycolate + phosphate [RHEA:14369]
